Clusters of the STRING functional association network
Organism: Felis catus

Inositol hexakisphosphate kinase activity: IP6K2, PPIP5K2, IP6K1, PRUNE1, IP6K3
Mixed, incl. LITAF domain containing protein, and Pre-SET motif: HNF4G, CDIP1, PTP4A1, LITAFD, PHF11, RCBTB1, OR6N2, LITAF, CARHSP1, KCTD5, SETDB2
Mixed, incl. Pre-SET motif, and Retinoid X receptor/HNF4: HNF4G, PHF11, RCBTB1, OR6N2, SETDB2
Mixed, incl. Cardiac muscle cell fate commitment, and CSC1/OSCA1-like, 7TM region: TMEM100, SNX15, TMEM63C, M3WIG1_FELCA, TMEM135, CCDC154, MTFP1, SHE, RNF150, VWA5A, CCDC106
Cardiac muscle cell fate commitment, and CSC1/OSCA1-like, 7TM region: SNX15, TMEM63C, M3WIG1_FELCA, RNF150, VWA5A
Mixed, incl. Kazal domain, and Domain of unknown function DUF3456: M3VW68_FELCA, ZNF511, LRRC39, HTRA4, CNPY4, TEX38, FITM1, TINAG, MYLIP, ZFAND2B, CNPY2, XRRA1, THEG, LRRC1, MYORG, GPR4, MBLAC2, ADAD2, ENSFCAP00000025865, CD4H9orf24, LOC101085560, FAM219B, ENSFCAP00000032576, UMODL1, CNPY1, PHOX2B, SPINK13, LOC101101309, PRDM13, SPINK4, ARL15, TBCK, ENSFCAP00000053237, FAM219A, ENSFCAP00000057443, PTP4A2, ENHO, SLC38A7, ENSFCAP00000059618, AXDND1, SPINK2
Mixed, incl. Domain of unknown function DUF3456, and Serine protease inhibitor Kazal-type 2: M3VW68_FELCA, HTRA4, CNPY4, TEX38, TINAG, MYLIP, CNPY2, XRRA1, THEG, LRRC1, ADAD2, ENSFCAP00000025865, ENSFCAP00000032576, UMODL1, CNPY1, SPINK13, SPINK4, TBCK, ENSFCAP00000059618, AXDND1, SPINK2
Mixed, incl. Serine protease inhibitor Kazal-type 2, and Adenosine-deaminase (editase) domain: M3VW68_FELCA, HTRA4, TEX38, TINAG, LRRC1, ADAD2, ENSFCAP00000025865, ENSFCAP00000032576, SPINK13, SPINK4, ENSFCAP00000059618, SPINK2
Serine protease inhibitor Kazal-type 2, and Regulation of acrosome reaction: ENSFCAP00000025865, ENSFCAP00000032576, SPINK13, ENSFCAP00000059618, SPINK2
Domain of unknown function DUF3456, and Testicular haploid expressed repeat: CNPY4, MYLIP, CNPY2, THEG, CNPY1
Mixed, incl. Protein STPG4, and SPOC domain: CCDC153, DIDO1, GPATCH8, STPG1, LOC111558919
Mixed, incl. Protein FAM219, and Positive regulation of insulin-like growth factor receptor signaling pathway: ZNF511, LRRC39, FITM1, ZFAND2B, MYORG, GPR4, MBLAC2, CD4H9orf24, LOC101085560, FAM219B, PHOX2B, LOC101101309, PRDM13, ARL15, ENSFCAP00000053237, FAM219A, ENSFCAP00000057443, PTP4A2, ENHO, SLC38A7
Mostly uncharacterized, incl. Triglyceride binding, and Asparagine transport: LRRC39, FITM1, GPR4, MBLAC2, LOC101085560, PHOX2B, LOC101101309, PRDM13, ARL15, ENSFCAP00000053237, ENSFCAP00000057443, PTP4A2, SLC38A7
Mixed, incl. Triglyceride binding, and Brainstem development: LRRC39, FITM1, GPR4, LOC101085560, PHOX2B
Mixed, incl. Asparagine transport, and Beta-lactamase activity: MBLAC2, PRDM13, ARL15, PTP4A2, SLC38A7
Mixed, incl. Protein FAM219, and Positive regulation of insulin-like growth factor receptor signaling pathway: ZNF511, ZFAND2B, MYORG, CD4H9orf24, FAM219B, FAM219A, ENHO
Mostly uncharacterized, incl. tRNA threonylcarbamoyladenosine metabolic process, and Embryonic hindlimb morphogenesis: OR52W1, ATMIN, NMT1, XKR4, TRMO, YRDC, D2HGDH, HTRA3, TRIM68, OSGEPL1, JMJD4, ANKAR, GON7, SLC39A9, TMEM248, ALKBH4, OR52M1, TBX4, LRRC59, PURB, ERN2, LAGE3, DDR2, MSANTD1, CALHM5, TANGO2, MGP, NET1, LOC111556613, TPRKB, FAM49B, SAP130, SHISA2, SKOR1, PLAG1, DMP1, FAM110B, UBFD1, GTPBP1, DUSP5, TP53RK, ALKAL2, CHCHD7, SNUPN, PITX1, ANKMY2, ZMIZ2, OSGEP, CSNKA2IP, TMEM68, DZIP3, ZNF185, TMEM187, OR4D5, NUDCD3, FIBCD1
Mostly uncharacterized, incl. Embryonic hindlimb morphogenesis, and FAM150 family: OR52W1, NMT1, XKR4, D2HGDH, ANKAR, SLC39A9, TMEM248, ALKBH4, TBX4, LRRC59, PURB, ERN2, DDR2, MSANTD1, CALHM5, MGP, LOC111556613, FAM49B, SAP130, SHISA2, SKOR1, PLAG1, DMP1, FAM110B, UBFD1, GTPBP1, DUSP5, ALKAL2, CHCHD7, SNUPN, PITX1, ANKMY2, ZMIZ2, TMEM68, DZIP3, ZNF185, NUDCD3
Mostly uncharacterized, incl. Embryonic hindlimb morphogenesis, and FAM150 family: OR52W1, NMT1, XKR4, ANKAR, TMEM248, TBX4, PURB, DDR2, MSANTD1, CALHM5, MGP, LOC111556613, FAM49B, SAP130, SKOR1, PLAG1, DMP1, FAM110B, ALKAL2, CHCHD7, SNUPN, PITX1, ANKMY2, ZMIZ2, TMEM68, DZIP3
Mostly uncharacterized, incl. Osteocalcin/matrix Gla protein, and E3 ubiquitin-protein ligase TTC3/DZIP3 domain: OR52W1, XKR4, ANKAR, DDR2, MSANTD1, MGP, LOC111556613, SAP130, PLAG1, DMP1, FAM110B, CHCHD7, SNUPN, ZMIZ2, TMEM68, DZIP3
Mixed, incl. E3 ubiquitin-protein ligase TTC3/DZIP3 domain, and snRNA import into nucleus: OR52W1, MSANTD1, LOC111556613, SAP130, SNUPN, DZIP3
Mixed, incl. Centrosome-associated N terminus, and Prostate gland growth: XKR4, PLAG1, FAM110B, CHCHD7, TMEM68
Mixed, incl. CDH1/2, SANT-Helical linker 1, and Domain of unknown function (DUF4749): PDLIM2, EFS, CHD1, PRIMA1, CA3H20orf27
Mixed, incl. Transmembrane 219, and CYFIP-related Rac1 interactor: NMT1, TMEM248, PURB, CALHM5, FAM49B, ANKMY2
Mixed, incl. NudC N-terminal domain, and GTP binding protein 1-like, GTP-binding domain: SLC39A9, ERN2, UBFD1, GTPBP1, DUSP5, ZNF185, NUDCD3
Mixed, incl. EKC/KEOPS complex, and tRNA threonylcarbamoyladenosine modification: ATMIN, TRMO, YRDC, HTRA3, TRIM68, OSGEPL1, JMJD4, GON7, OR52M1, LAGE3, TANGO2, NET1, TPRKB, TP53RK, OSGEP, CSNKA2IP, TMEM187, OR4D5, FIBCD1
Mixed, incl. EKC/KEOPS complex, and tRNA threonylcarbamoyladenosine modification: ATMIN, YRDC, HTRA3, OSGEPL1, JMJD4, GON7, LAGE3, NET1, TPRKB, TP53RK, OSGEP, TMEM187, FIBCD1
EKC/KEOPS complex: GON7, LAGE3, TPRKB, TP53RK, OSGEP
Mixed, incl. tRNA (adenine) methyltransferase activity, and Regulation of androgen receptor signaling pathway: TRMO, TRIM68, TANGO2, CSNKA2IP, OR4D5
Mostly uncharacterized, incl. EEIG1/2-like, and GoLoco motif: FAM102A, PCP2, CLEC4G, SH2D6, CIP2A, SH2D2A, FYB1, HSH2D, FRMPD1, PET100, FAM102B, STAP1, TNFAIP8, TNK1, TRAT1, MCEMP1, CD1H11orf74, INSC, SKAP1, GPSM2, SH2D1B, RIC8A, MORC1, CCNDBP1
Mixed, incl. EEIG1/2-like, and Synembryn: FAM102A, FYB1, FRMPD1, FAM102B, STAP1, TNFAIP8, CD1H11orf74, INSC, SKAP1, GPSM2, RIC8A, CCNDBP1
Mixed, incl. Synembryn, and Lateral cell cortex: FRMPD1, TNFAIP8, INSC, GPSM2, RIC8A, CCNDBP1
Mixed, incl. EEIG1/2-like, and SKAP family: FAM102A, FYB1, FAM102B, STAP1, CD1H11orf74, SKAP1
Mixed, incl. DNA replication-dependent chromatin assembly, and HuR (ELAVL1) binds and stabilizes mRNA: G2E3, HAT1, TRIM71, CHAF1B, TLK1, UBN1, SET, M3W518_FELCA, WDR76, CABIN1, TLK2, RNF181, CHAF1A, ANP32B, TSPYL4, ATAD2, ANP32E, UBR7, ASF1B, DYM, ASF1A, ANP32A, CASP8AP2, NASP, GFY, ENSFCAP00000041747, CBX5, HELLS, LOC101093782, ENSFCAP00000053266, CELSR2, MCPH1, PSRC1, MYBPHL, ENSFCAP00000059417, ENSFCAP00000060194, HIRA
Mixed, incl. DNA replication-dependent chromatin assembly, and Formation of Senescence-Associated Heterochromatin Foci (SAHF): G2E3, HAT1, TRIM71, CHAF1B, TLK1, UBN1, WDR76, CABIN1, TLK2, RNF181, CHAF1A, ATAD2, UBR7, ASF1B, DYM, ASF1A, CASP8AP2, NASP, GFY, ENSFCAP00000041747, CBX5, HELLS, CELSR2, PSRC1, MYBPHL, ENSFCAP00000059417, HIRA
Mostly uncharacterized, incl. DNA hypermethylation, and SHP2-interacting transmembrane adaptor protein, SIT: PCP2, CLEC4G, SH2D6, CIP2A, SH2D2A, HSH2D, PET100, TNK1, TRAT1, MCEMP1, SH2D1B, MORC1
Mixed, incl. DNA hypermethylation, and SHP2-interacting transmembrane adaptor protein, SIT: PCP2, CLEC4G, CIP2A, PET100, TRAT1, MCEMP1, MORC1
Mixed, incl. CAF-1 complex, and PHF7/G2E3, PHD domain: G2E3, TRIM71, CHAF1B, WDR76, RNF181, CHAF1A, ATAD2, UBR7, DYM, CASP8AP2, CBX5, HELLS, CELSR2, PSRC1, MYBPHL
Mixed, incl. CAF-1 complex, and PHF7/G2E3, PHD domain: G2E3, CHAF1B, WDR76, CHAF1A, ATAD2, CBX5, HELLS
Amino acid transport across the plasma membrane, and Organic cation transmembrane transporter activity: SLC3A1, SLC5A7, SLC7A8, SLC22A2, SLC1A3, SLC1A5, SLC38A3, SLC1A6, SLC25A16, SLC7A5, SLC13A5, SLC7A6, SLC13A4, SLC7A1, SLC3A2, SLC15A1, SLC7A10, SLC5A11, SLC38A2, SLC1A1, M3WWV9_FELCA, SLC22A15, SLC7A7, SLC36A3, SLC9B2, SLC25A20, SLC38A11, SLC6A14, MNT, SLC44A1, SLC25A34, SLC6A1, SLC44A2, SLC25A29, SLC1A4, SLC43A2, SLC6A13, SLC2A6, SLC36A1, SLC38A1, SLC36A4, SLC38A4, SLC22A1, SLC44A3, SLC2A1, SLC22A16, SLC1A2, SLC22A5, SLC2A2, SLC2A3, SLC7A4, SLC1A7, SLC22A3, LOC101101211, SLC23A3, SLC5A1, SLC7A9, SLC38A5, SLC44A5
